Glycogen biosynthesis in Tribolium castaneum

Class: Glycan biosynthesis. Proteins placed by automatic annotation (unreviewed entries).

Member: glycogen(starch) synthase (EC 2.4.1.11). Genes: AUGUSTUS-3.0.2_15651 (TcasGA2_TC015651, D2A654)
  [(1->4)-alpha-D-glucosyl](n) + UDP-alpha-D-glucose = [(1->4)-alpha-D-glucosyl](n+1) + UDP + H(+) [RHEA:18549]
Member: UTP--glucose-1-phosphate uridylyltransferase (EC 2.7.7.9). Genes: AUGUSTUS-3.0.2_09819 (TcasGA2_TC009819, D6WPU3)
  alpha-D-glucose 1-phosphate + UTP + H(+) = UDP-alpha-D-glucose + diphosphate [RHEA:19889]
